Organism: Polaribacter gangjinensis. Proteins placed by automatic annotation (unreviewed entries).

Member: tRNA-guanosine(34) preQ1 transglycosylase (EC 2.4.2.29). Genes: tgt (BTO13_05555, A0A2S7WAU3)
  7-aminomethyl-7-carbaguanine + guanosine(34) in tRNA = 7-aminomethyl-7-carbaguanosine(34) in tRNA + guanine [RHEA:24104]
Member: S-adenosylmethionine:tRNA ribosyltransferase-isomerase (EC 2.4.99.17). Genes: queA (BTO13_11550, A0A2S7WEH4)
  7-aminomethyl-7-carbaguanosine(34) in tRNA + S-adenosyl-L-methionine = epoxyqueuosine(34) in tRNA + adenine + L-methionine + 2 H(+) [RHEA:32155]
Member: epoxyqueuosine reductase (EC 1.17.99.6). Genes: queG (BTO13_11840, A0A2S7WE17)
  epoxyqueuosine(34) in tRNA + AH2 = queuosine(34) in tRNA + A + H2O [RHEA:32159]

Pathway: tRNA-queuosine biosynthesis (trna modification) in Polaribacter gangjinensis.
